Pathway: Insect hormone biosynthesis - Lycorma delicatula (spotted lanternfly)
KEGG pathway lda00981
Organism: Lycorma delicatula (spotted lanternfly) (Eukaryotes > Animals > Insects > other Insecta)
Derived from the reference map by orthology, which does not show that the pathway is active here.
Only part of this genome's gene assignments is listed here.
Class: Metabolism > Metabolism of terpenoids and polyketides

## Molting hormone biosynthesis, insects, 2,22,25-trideoxyecdysone => ecdysone => 20-hydroxyecdysone (module M01013, partly present)
(1) 2,22,25-Trideoxyecdysone => 2,22-Dideoxyecdysone. Reaction R08133.
(2) 2,22-Dideoxyecdysone => 2-Deoxyecdysone. 2,22-Dideoxyecdysone + Oxygen + 2 Reduced adrenal ferredoxin + 2 H+ <=> 2-Deoxyecdysone + 2 Oxidized adrenal ferredoxin + H2O (R08134, EC 1.14.15.44). Catalysed by 3-dehydro-2,22-dideoxyecdysone 22-hydroxylase: 142331268.
(3) 2-Deoxyecdysone => Ecdysone. Reaction R08135.
(4) Ecdysone => 20-Hydroxyecdysone. Ecdysone + Reduced acceptor + Oxygen <=> 20-Hydroxyecdysone + Acceptor + H2O (R02374, EC 1.14.99.22). Catalysed by ecdysone 20-monooxygenase: 142327392.

## Further reactions
(2E,6E)-Farnesol => 2-trans,6-trans-Farnesal. (2E,6E)-Farnesol + NADP+ <=> 2-trans,6-trans-Farnesal + NADPH + H+ (R03264, EC 1.1.1.216). Catalysed by NADP+-dependent farnesol dehydrogenase: 142317923, 142334486.
2-trans,6-trans-Farnesal => Farnesoic acid. 2-trans,6-trans-Farnesal + NAD+ + H2O <=> Farnesoic acid + NADH + H+ (R08146, EC 1.2.1.3). Catalysed by aldehyde dehydrogenase (NAD+): Aldh (142321880), 142333005.
Cholesterol => 7-Dehydrocholesterol. Cholesterol + Oxygen + NADH + H+ <=> 7-Dehydrocholesterol + NAD+ + 2 H2O (R11007, EC 1.14.19.21). Catalysed by cholesterol 7-desaturase: nvd (142325708).
7-Dehydrocholesterol <=> 14alpha-Hydroxy-5beta-cholest-7-ene-3,6-dione (R08132). Catalysed by cytochrome P450 family 307 subfamily A: 142317831, 142325707.
2,22-Dideoxy-3-dehydroecdysone => 3-Dehydro-2-deoxyecdysone. 2,22-Dideoxy-3-dehydroecdysone + Oxygen + 2 Reduced adrenal ferredoxin + 2 H+ <=> 3-Dehydro-2-deoxyecdysone + 2 Oxidized adrenal ferredoxin + H2O (R08138, EC 1.14.15.44). Catalysed by 3-dehydro-2,22-dideoxyecdysone 22-hydroxylase: 142331268.
Cholesterol => 7-Dehydrocholesterol. Cholesterol + Oxygen + NADPH + H+ <=> 7-Dehydrocholesterol + NADP+ + 2 H2O (R11008, EC 1.14.19.21). Catalysed by cholesterol 7-desaturase: nvd.
